Carnitine metabolism in Ruegeria halocynthiae

Class: Amine and polyamine metabolism. Proteins placed by automatic annotation (unreviewed entries).

Member: carnitine 3-dehydrogenase (EC 1.1.1.108). Genes: SAMN05444358_101545 (A0A1H2SQ38)
  carnitine + NAD(+) = 3-dehydrocarnitine + NADH + H(+) [RHEA:19265]
